Organism: Bifidobacterium aerophilum. Proteins placed by automatic annotation (unreviewed entries).

Sub-pathway: AMP from IMP
Step 1 of 2: adenylosuccinate synthase (EC 6.3.4.4). Genes: purA (GFD25_10790, A0A6N9Z7P1)
  IMP + L-aspartate + GTP = N(6)-(1,2-dicarboxyethyl)-AMP + GDP + phosphate + 2 H(+) [RHEA:15753]

Pathway: AMP biosynthesis via de novo pathway (purine metabolism) in Bifidobacterium aerophilum.
